Organism: Lachnospira pectinoschiza. Proteins placed by automatic annotation (unreviewed entries).

Member: phosphatidylglycerol--prolipoprotein diacylglyceryl transferase (EC 2.5.1.145). Genes: lgt (SAMN05216544_1408, A0A1G9X0P6)
  L-cysteinyl-[prolipoprotein] + a 1,2-diacyl-sn-glycero-3-phospho-(1'-sn-glycerol) = an S-1,2-diacyl-sn-glyceryl-L-cysteinyl-[prolipoprotein] + sn-glycerol 1-phosphate + H(+) [RHEA:56712]

Pathway: lipoprotein biosynthesis (diacylglyceryl transfer) (protein modification) in Lachnospira pectinoschiza.
